LPS lipid A biosynthesis in Jannaschia faecimaris

Class: Bacterial outer membrane biogenesis. Proteins placed by automatic annotation (unreviewed entries).

Member: glucosamine-1-phosphate N-acetyltransferase (EC 2.3.1.157); UDP-N-acetylglucosamine diphosphorylase (EC 2.7.7.23). Genes: glmU (SAMN05444004_105167, A0A1H3PW91)
  alpha-D-glucosamine 1-phosphate + acetyl-CoA = N-acetyl-alpha-D-glucosamine 1-phosphate + CoA + H(+) [RHEA:13725]
  N-acetyl-alpha-D-glucosamine 1-phosphate + UTP + H(+) = UDP-N-acetyl-alpha-D-glucosamine + diphosphate [RHEA:13509]
Member: lipid-A-disaccharide synthase (EC 2.4.1.182). Genes: lpxB (SAMN05444004_11146, A0A1H3SCH0)
  a lipid X + a UDP-2-N,3-O-bis[(3R)-3-hydroxyacyl]-alpha-D-glucosamine = a lipid A disaccharide + UDP + H(+) [RHEA:67828]
